Organism: Acetivibrio thermocellus ATCC 27405, genome GCF_000015865.1 (Clostridia); 8 of 12 orthologous groups of one pathway present.

- MetL1, Aspartate kinase (COG0527; EC 2.7.2.4): CTHE_RS04985 (WP_003518661.1, 152 aa), CTHE_RS07145 (WP_003518218.1, 449 aa)
- Asd, Aspartate-semialdehyde dehydrogenase (COG0136; EC 1.2.1.11): CTHE_RS04970 (WP_003518656.1, 332 aa)
- DapA, 4-hydroxy-tetrahydrodipicolinate synthase (COG0329; EC 4.3.3.7): CTHE_RS04975 (WP_003518658.1, 292 aa)
- DapB, 4-hydroxy-tetrahydrodipicolinate reductase (COG0289; EC 1.17.1.8): CTHE_RS04980 (WP_003518660.1, 252 aa), CTHE_RS06095 (WP_003519149.1, 291 aa)
- AbgB, N-acetyldiaminopimelate deacetylase (COG1473; EC 3.5.1.47): CTHE_RS10765 (WP_003514151.1, 393 aa)
- DapF, Diaminopimelate epimerase (COG0253; EC 5.1.1.7): CTHE_RS16190 (WP_003511603.1, 280 aa)
- LysA, Diaminopimelate decarboxylase (COG0019; EC 4.1.1.20): CTHE_RS03560 (WP_003516678.1, 437 aa)
- ARO8, 2-aminoadipate aminotransferase (COG1167; EC 2.6.1.39): CTHE_RS14050 (WP_003512801.1, 498 aa)
Not found in this genome: DapD (COG2171), LysX (COG0189), Lys2b (COG3320), Saccharopine reductase (COG1748)

Pathway or system: Lysine biosynthesis.
